Urate degradation in Modicisalibacter muralis

Class: Purine metabolism. Proteins placed by automatic annotation (unreviewed entries).

Sub-pathway: (S)-allantoin from urate
Step 3 of 3: 2-oxo-4-hydroxy-4-carboxy-5-ureidoimidazoline decarboxylase (EC 4.1.1.97). Genes: SAMN05661010_01979 (A0A1G9L1G3)
  5-hydroxy-2-oxo-4-ureido-2,5-dihydro-1H-imidazole-5-carboxylate + H(+) = (S)-allantoin + CO2 [RHEA:26301]
